Pathway: Lysine degradation - Luteococcus struthionis OSA5
KEGG pathway lstr00310
Organism: Luteococcus struthionis OSA5
The steps and any description are KEGG's general ones. This genome's genes are matched to them by orthology.
Only part of this genome's gene assignments is listed here.
Class: Metabolism > Amino acid metabolism

## Reactions
- Enzyme N6-(dihydrolipoyl)lysine => Enzyme N6-(lipoyl)lysine. Enzyme N6-(dihydrolipoyl)lysine + NAD+ <=> Enzyme N6-(lipoyl)lysine + NADH + H+ (R07618, EC 1.8.1.4). Catalysed by dihydrolipoyl dehydrogenase: lpdA (ACOAMO_12295).
